Type V secretion system in Breoghania L-A4

Genome GCF_003432385.1 (Alphaproteobacteria); 2 of 4 orthologous groups present.

- TamB, Autotransporter translocation and assembly protein TamB (COG2911): D1F64_RS18520 (WP_117413616.1, 1418 aa)
- Hia, Type Vc autotransporter adhesin, Ata/Hia family (COG5295): D1F64_RS00370 (WP_162901215.1, 1421 aa)
Not found in this genome: FhaC (COG2831), EstA (COG5571)
